Galactose metabolism in Arthrospira platensis NIES 39
Subsystem of EMBL GEMs Arthrospira platensis NIES 39, a genome-scale metabolic model of Arthrospira platensis NIES 39. It holds 3 reactions and 1 gene.
The model file names no subsystems; reactions are grouped by the subsystem or pathway that their identifiers have in BiGG, VMH, KEGG or MetaCyc, so a group may be only a fragment of its pathway.

1. Galactose 1 phosphate uridylyltransferase, EC 2.7.7.64
   Alpha-D-Galactose 1-phosphate + H+ + UTP ⇌ Diphosphate + UDPgalactose  (cytosol)
   Genes: WP_014277487.1

2. Beta-glucuronidase (tryptophanyl)
   H2O + Tryptophanyl-beta-D-glucuronide → D-Glucuronate + H+ + L-Tryptophan  (cytosol)

3. Glucuronosyltransferase (tryptophanyl)
   L-Tryptophan + UDP-D-glucuronate ⇌ UDP + Tryptophanyl-beta-D-glucuronide  (cytosol)